One subsystem of Gut microbiome atlas model msp_0753, a genome-scale metabolic model of unclassified Muribaculaceae (metagenomic species pangenome msp_0753): 6 reactions.
The model file names no subsystems; reactions are grouped by the subsystem or pathway that their identifiers have in BiGG, VMH, KEGG or MetaCyc, so a group may be only a fragment of its pathway.

- 2-Oxoglutarate + L-Phenylalanine <=> L-Glutamate + Phenylpyruvate in the cytosol. L-Phenylalanine:2-oxoglutarate aminotransferase (EC 2.6.1.1, 2.6.1.1, 2.6.1.9, 2.6.1.5, 2.6.1.57, 2.6.1.58, 2.6.1.9), no gene assigned.
- S-Adenosyl-L-methionine + Caffeoyl-CoA => S-Adenosyl-homocysteine + H+ + Feruloyl-CoA in the cytosol. S-Adenosyl-L-methionine:caffeoyl-CoA 3-O-methyltransferase (EC 2.1.1.104), no gene assigned.
- H2O + H+ + 2-Phenylacetamide <=> NH3 + PACT in the cytosol. 2-phenylacetamide amidohydrolase (EC 3.5.1.4), no gene assigned.
- ATP + CoA + PACT => PPi + AMP + Phenylacetyl-CoA in the cytosol. Phenylacetate:CoA ligase (EC 6.2.1.30), no gene assigned.
- NADH + O2 + H+ + Phenylpropanoate => NAD + cis-3-(3-carboxyethyl)-3,5-cyclohexadiene-1,2-diol in the cytosol. 3-phenylpropanoate,NADH:oxygen oxidoreductase (2,3-hydroxylating) (EC 1.14.12.19, 1.14.12.-), no gene assigned.
- NADH + O2 + H+ + (E)-Cinnamate => NAD + cis-3-(3-Carboxyethenyl)-3,5-cyclohexadiene-1,2-diol in the cytosol. trans-Cinnamate,NADH:oxygen oxidoreductase (2,3-hydroxylating) (EC 1.14.12.19, 1.14.12.-), no gene assigned.

Subsystem: Phenylalanine metabolism